Clusters of the STRING functional association network
Organism: Fusobacterium polymorphum

DNA-directed DNA polymerase activity: ALM93061.1, dnaN, dnaN-2, ALM93712.1, dinB, dnaX
Quorum sensing, and Signal: ALM95412.1, ALM95071.1, ALM95072.1, ALM95073.1, ALM95074.1
Mixed, incl. Sigma factor activity, and Hemagglutinin repeat: ALM93495.1, ALM93596.1, ALM93597.1, ALM93630.1, ALM93632.1, ALM93633.1, ALM93634.1, ALM94046.1, ALM94047.1, ALM94285.1, ALM94286.1, ALM94287.1, ALM94363.1, RO02_06935, ALM94365.1, ALM95386.1, ALM94366.1, ALM94367.1, RO02_07850, ALM94532.1, ALM94533.1, ALM94976.1, ALM95217.1, ALM95237.1, ALM95239.1, ALM95240.1, RO02_11925
Mixed, incl. Hemagglutinin repeat, and Sigma factor activity: ALM93495.1, ALM93596.1, ALM93597.1, ALM93630.1, ALM93632.1, ALM93633.1, ALM93634.1, ALM94046.1, ALM94047.1, ALM94363.1, RO02_06935, ALM94365.1, ALM95386.1, ALM94366.1, ALM94367.1, RO02_07850, ALM94532.1, ALM94533.1, ALM94976.1, ALM95217.1
Mixed, incl. Sigma factor activity, and Domain of unknown function DUF4132: ALM93495.1, ALM93596.1, ALM93597.1, ALM93630.1, ALM93632.1, ALM93633.1, ALM93634.1, ALM94046.1, ALM94047.1, ALM94363.1, RO02_07850, ALM94532.1, ALM94533.1, ALM94976.1, ALM95217.1
Domain of unknown function DUF4132, and YwqG-like superfamily: ALM93596.1, ALM93597.1, ALM94046.1, ALM94047.1, ALM94976.1
Sigma factor activity, and Autotransporter beta-domain: ALM93495.1, ALM93632.1, ALM93633.1, ALM93634.1, ALM95217.1
Mixed, incl. Hemagglutinin repeat: RO02_06935, ALM94365.1, ALM95386.1, ALM94366.1, ALM94367.1
Mostly uncharacterized, incl. Branched-chain amino acid transport protein, and Methylthiotransferase, conserved site: pepT, ALM93537.1, ALM93876.1, ALM93877.1, brnQ, ALM94878.1, ALM94879.1, ALM94880.1, ALM94881.1, ALM94882.1, ALM94883.1, ALM94884.1, ALM94885.1, ALM94886.1
Mixed, incl. Protease binding, and Adhesion protein FadA: ALM94878.1, ALM94879.1, ALM94880.1, ALM94881.1, ALM94882.1, ALM94883.1
Mixed, incl. Branched-chain amino acid transport protein, and Methylthiotransferase, conserved site: pepT, ALM93537.1, ALM93876.1, ALM93877.1, brnQ
SOS response, and UvrB, interaction domain: uvrC, uvrA, ruvA, ruvB, uvrB, ruvC, mfd
Mixed, incl. Folic acid catabolic process, and Sodium/glutamate symport carrier protein GltS: ALM93321.1, ALM93322.1, ALM93323.1, ALM93865.1, ALM93866.1
Mixed, incl. Quorum sensing, and Type IV secretion-system coupling protein DNA-binding domain: ALM93171.1, ALM93172.1, ALM93173.1, ALM93174.1, ALM93175.1, ALM93176.1, RO02_00665, ALM93178.1, ALM93179.1, ALM93180.1, ALM93181.1, ALM93182.1, ALM93183.1, ALM93184.1, ALM93185.1, ALM93186.1, ALM93187.1, ALM93198.1, ALM93199.1, ALM93200.1, ALM93201.1, ALM93202.1, ALM93203.1, ALM93204.1, ALM93205.1, ALM94203.1, ALM94204.1, ALM94205.1, ALM94206.1, ALM94207.1, ALM94208.1, ALM94209.1, ALM94210.1, ALM94211.1, ALM94310.1, ALM94311.1, ALM94312.1, ALM94313.1, ALM94314.1, ALM94315.1, ALM94316.1, ALM94317.1, ALM94318.1, ALM94319.1, ALM94320.1, ALM94321.1, ALM94322.1, ALM94323.1, ALM94324.1, ALM94325.1, ALM94326.1, ALM94327.1, ALM94328.1, ALM95385.1, ALM94329.1, ALM94330.1, ALM94331.1, ALM94332.1
Mixed, incl. Secretion, and Quorum sensing: ALM93171.1, ALM93172.1, ALM93173.1, ALM93174.1, ALM93175.1, ALM93176.1, RO02_00665, ALM93178.1, ALM93179.1, ALM93180.1, ALM93181.1, ALM93182.1, ALM93183.1, ALM93184.1, ALM93185.1, ALM93186.1, ALM93187.1, ALM93198.1, ALM93199.1, ALM93200.1, ALM93201.1, ALM93202.1, ALM93203.1, ALM93204.1, ALM93205.1, ALM94203.1, ALM94204.1, ALM94205.1, ALM94206.1, ALM94207.1, ALM94208.1, ALM94209.1, ALM94210.1, ALM94211.1, ALM94310.1, ALM94311.1, ALM94312.1, ALM94313.1, ALM94314.1, ALM94315.1, ALM94316.1, ALM94317.1, ALM94318.1, ALM94319.1, ALM94320.1, ALM94321.1, ALM94322.1, ALM94323.1, ALM94324.1
Mixed, incl. Secretion, and Quorum sensing: ALM93171.1, ALM93172.1, ALM93173.1, ALM93174.1, ALM93175.1, ALM93176.1, RO02_00665, ALM93178.1, ALM93179.1, ALM93180.1, ALM93181.1, ALM93182.1, ALM93183.1, ALM93184.1, ALM93185.1, ALM93186.1, ALM93187.1, ALM94203.1, ALM94204.1, ALM94205.1, ALM94206.1, ALM94207.1, ALM94208.1, ALM94209.1, ALM94210.1, ALM94211.1, ALM94310.1, ALM94311.1, ALM94312.1, ALM94313.1, ALM94314.1, ALM94315.1, ALM94316.1, ALM94317.1, ALM94318.1, ALM94319.1, ALM94320.1, ALM94321.1, ALM94322.1, ALM94323.1, ALM94324.1
Mixed, incl. Secretion, and Conjugal transfer protein: ALM93171.1, ALM93172.1, ALM93173.1, ALM93174.1, ALM93175.1, ALM93176.1, RO02_00665, ALM93179.1, ALM93181.1, ALM93185.1, ALM94203.1, ALM94205.1, ALM94207.1, ALM94208.1, ALM94209.1, ALM94210.1, ALM94310.1, ALM94311.1, ALM94312.1, ALM94313.1, ALM94314.1, ALM94315.1, ALM94316.1, ALM94317.1, ALM94318.1, ALM94319.1, ALM94320.1, ALM94321.1, ALM94322.1, ALM94323.1, ALM94324.1
Mixed, incl. Secretion, and Conjugal transfer protein: ALM93171.1, ALM93172.1, ALM93173.1, ALM93174.1, ALM93175.1, ALM93176.1, RO02_00665, ALM93179.1, ALM93181.1, ALM93185.1, ALM94203.1, ALM94205.1, ALM94207.1, ALM94208.1, ALM94209.1, ALM94210.1, ALM94311.1, ALM94314.1, ALM94316.1, ALM94318.1, ALM94320.1, ALM94321.1, ALM94322.1, ALM94323.1
Secretion, and Conjugal transfer protein: ALM94203.1, ALM94205.1, ALM94207.1, ALM94208.1, ALM94209.1, ALM94210.1, ALM94311.1, ALM94314.1, ALM94316.1, ALM94318.1, ALM94320.1, ALM94321.1, ALM94322.1, ALM94323.1
Mixed, incl. Bacterial conjugation TrbI-like protein , and Conjugal transfer protein: ALM94314.1, ALM94316.1, ALM94318.1, ALM94320.1, ALM94321.1, ALM94322.1
Mixed, incl. VirB8 protein, and Bacterial conjugation TrbI-like protein: ALM94203.1, ALM94205.1, ALM94207.1, ALM94208.1, ALM94209.1, ALM94210.1
Mixed, incl. VirB8 protein, and TrbC/VIRB2 pilin: ALM93172.1, ALM93173.1, ALM93174.1, ALM93175.1, ALM93176.1
Mostly uncharacterized, incl. Response to virus: ALM94310.1, ALM94312.1, ALM94313.1, ALM94315.1, ALM94317.1, ALM94319.1, ALM94324.1
Mixed, incl. DNA primase activity, and Response to virus: ALM93178.1, ALM93180.1, ALM93182.1, ALM93183.1, ALM93184.1, ALM93186.1
Mixed, incl. Signal peptidase, peptidase S26 , and HUH conjugative element mobility domain: ALM93198.1, ALM93199.1, ALM93200.1, ALM93201.1, ALM93202.1, ALM93203.1, ALM93204.1, ALM93205.1
Mixed, incl. Zeta toxin, and Primosome complex: ALM94328.1, ALM95385.1, ALM94329.1, ALM94330.1, ALM94331.1, ALM94332.1
Primosome, and RecJ, OB domain: priA, ALM94124.1, dnaG, recJ, dnaB, recJ-2
Mostly uncharacterized, incl. AAA domain, and Zeta toxin domain: ALM94223.1, ALM94224.1, ALM94225.1, ALM94226.1, ALM94227.1, ALM94228.1, ALM94229.1, ALM94230.1, ALM94231.1, ALM94232.1, ALM94233.1, ALM94234.1, ALM94235.1, ALM94236.1, ALM94237.1, ALM94238.1
Mixed, incl. AAA domain, and Zeta toxin domain: ALM94226.1, ALM94227.1, ALM94228.1, ALM94229.1, ALM94230.1, ALM94231.1, ALM94232.1
Mixed, incl. LexA/Signal peptidase-like superfamily, and TrbL/VirB6 plasmid conjugal transfer protein: ALM94233.1, ALM94234.1, ALM94235.1, ALM94236.1, ALM94237.1, ALM94238.1
Mostly uncharacterized, incl. Topoisomerases, DnaG-type primases, OLD family nucleases and RecR proteins, and Signal peptide processing: ALM94291.1, ALM94292.1, ALM94293.1, ALM94294.1, ALM94295.1, ALM94296.1, ALM94297.1, ALM94298.1, ALM94299.1, ALM94300.1, ALM94301.1, ALM94302.1, ALM94303.1, ALM94304.1, ALM94305.1, ALM94306.1, ALM94307.1, ALM94308.1, ALM94309.1
Mostly uncharacterized, incl. Signal peptide processing: ALM94304.1, ALM94305.1, ALM94306.1, ALM94307.1, ALM94308.1, ALM94309.1
Mixed, incl. Cell wall, and Extracellular region: ALM94291.1, ALM94292.1, ALM94293.1, ALM94294.1, ALM94295.1, ALM94296.1
Mostly uncharacterized, incl. HUH conjugative element mobility domain, and Pfam phage integrase family: ALM94212.1, ALM94213.1, ALM94214.1, ALM94215.1, ALM94216.1, ALM94217.1, ALM94218.1, ALM94219.1, ALM94220.1, ALM94221.1, ALM94222.1
Mostly uncharacterized, incl. HUH conjugative element mobility domain: ALM94213.1, ALM94214.1, ALM94215.1, ALM94216.1, ALM94217.1, ALM94218.1
Mixed, incl. Glyoxalase/fosfomycin resistance/dioxygenase domain: RO02_04230, ALM93857.1, ALM93858.1, ALM93860.1, ALM93861.1
Mixed, incl. Domain of unknown function (DUF3601), and Glyoxalase/Bleomycin resistance protein/Dioxygenase superfamily: ALM93867.1, ALM93868.1, ALM93869.1, ALM93870.1, ALM93871.1, ALM93872.1, ALM95369.1, ALM93873.1, ALM93874.1, ALM94639.1
Mixed, incl. Domain of unknown function (DUF3601): ALM93871.1, ALM93872.1, ALM95369.1, ALM93873.1, ALM93874.1
Mostly uncharacterized, incl. DNA integration: ALM94275.1, ALM94276.1, ALM94277.1, ALM94278.1, ALM94279.1, ALM94280.1
ABC transporter substrate binding protein, and ABC transporter, permease: ALM93456.1, ALM93457.1, ALM93458.1, RO02_09915, ALM95404.1, ALM94898.1
